Methylglyoxal degradation in Oxalobacter paraformigenes

Class: Secondary metabolite metabolism. Proteins placed by automatic annotation (unreviewed entries).

Sub-pathway: (R)-lactate from methylglyoxal
Step 1 of 2: lactoylglutathione lyase (EC 4.4.1.5). Genes: OFAG_01226 (C3X4D7)
  (R)-S-lactoylglutathione = methylglyoxal + glutathione [RHEA:19069]
Step 2 of 2: hydroxyacylglutathione hydrolase (EC 3.1.2.6). Genes: gloB (OFAG_01194, C3X4A5)
  an S-(2-hydroxyacyl)glutathione + H2O = a 2-hydroxy carboxylate + glutathione + H(+) [RHEA:21864]
